MapMan bin: Protein homeostasis > proteolysis > cysteine-type peptidase activities > C97-class peptidase (PPPDE)
Species: Vaccinium macrocarpon
Database: MapMan bin assignment (PLAZA 5.0)
Identifier: 19.4.1.7
Parent bin: Protein homeostasis > proteolysis > cysteine-type peptidase activities

Genes assigned to this bin (11):
vmacro00019, vmacro02134, vmacro02754, vmacro04511, vmacro05145, vmacro06167, vmacro14756, vmacro19041, vmacro19437, vmacro20655, vmacro21622
